# Benzoate degradation - Paenimyroides aestuarii
KEGG pathway paae00362
Organism: Paenimyroides aestuarii (Prokaryotes > Bacteria > Bacteroidota > Paenimyroides)
Genes are placed on KEGG's reference pathway by orthology. The organism may not use every step.
Class: Metabolism > Xenobiotics biodegradation and metabolism

## Reactions
* Cyclohexane-1-carboxylate => trans-4-Hydroxycyclohexanecarboxylate. Cyclohexane-1-carboxylate + 2 Reduced ferredoxin + Oxygen + 2 H+ <=> trans-4-Hydroxycyclohexanecarboxylate + 2 Oxidized ferredoxin + H2O (R13327, EC 1.14.15.40). Catalysed by ferredoxin, 2Fe-2S: NPX36_03110.
* 3-Oxoadipyl-CoA => Succinyl-CoA + Acetyl-CoA. Succinyl-CoA + Acetyl-CoA <=> CoA + 3-Oxoadipyl-CoA (R00829, EC 2.3.1.16). Catalysed by acetyl-CoA acyltransferase: NPX36_13630.
* 4-Hydroxybenzoyl-CoA => 4-Hydroxybenzoate. 4-Hydroxybenzoyl-CoA + H2O <=> 4-Hydroxybenzoate + CoA (R01301, EC 3.1.2.23). Catalysed by 4-hydroxybenzoyl-CoA thioesterase: NPX36_13760.
* 3-Hydroxypimeloyl-CoA => 3-Oxopimeloyl-CoA. 3-Hydroxypimeloyl-CoA + NAD+ <=> 3-Oxopimeloyl-CoA + NADH + H+ (R05305, EC 1.1.1.35). Catalysed by 3-hydroxyacyl-CoA dehydrogenase: NPX36_13620.
* 3-Oxopimeloyl-CoA => Glutaryl-CoA. 3-Oxopimeloyl-CoA + CoA <=> Glutaryl-CoA + Acetyl-CoA (R05586, EC 2.3.1.16). Catalysed by acetyl-CoA acyltransferase: NPX36_13630.
* Glutaryl-CoA => Crotonoyl-CoA. Glutaryl-CoA + Electron-transferring flavoprotein <=> Crotonoyl-CoA + Reduced electron-transferring flavoprotein + CO2 (R02488, EC 1.3.8.6). Catalysed by glutaryl-CoA dehydrogenase: NPX36_03120.
* (S)-3-Hydroxybutanoyl-CoA => Acetoacetyl-CoA. (S)-3-Hydroxybutanoyl-CoA + NADP+ <=> Acetoacetyl-CoA + NADPH + H+ (R01976, EC 1.1.1.157). Catalysed by 3-hydroxybutyryl-CoA dehydrogenase: NPX36_11610.
* Acetoacetyl-CoA => Acetyl-CoA. 2 Acetyl-CoA <=> CoA + Acetoacetyl-CoA (R00238, EC 2.3.1.16, 2.3.1.9). Catalysed by acetyl-CoA C-acetyltransferase: NPX36_10495; acetyl-CoA acyltransferase: NPX36_13630.

## Compounds on the reference map, across all species
Pyruvate; Acetyl-CoA; Oxaloacetate; Acetaldehyde; Catechol; Succinyl-CoA; Phenol; 4-Hydroxybenzoate; Benzoate; 2,3-Dihydroxybenzoate; 3,4-Dihydroxybenzoate; Acetoacetyl-CoA; Benzoyl-CoA; Glutaryl-CoA; Hydroquinone; 3-Hydroxybenzoate; 2-Hydroxy-2,4-pentadienoate; 2,5-Dihydroxybenzoate; 2-Hydroxymuconate semialdehyde; 3-Oxoadipate; Crotonoyl-CoA; Pimeloyl-CoA; (S)-3-Hydroxybutanoyl-CoA; 3-Carboxy-cis,cis-muconate; 2-Carboxy-2,5-dihydro-5-oxofuran-2-acetate; Benzene; Resorcinol; 2-Maleylacetate; 3-Oxoadipyl-CoA; Glutaconyl-1-CoA; cis,cis-Muconate; 2-Hydroxymuconate; 4-Methoxybenzoate; Benzene-1,2,4-triol; 4-Hydroxybenzoyl-CoA; gamma-Oxalocrotonate; 2-Oxo-2,3-dihydrofuran-5-acetate; 4-Hydroxy-2-oxopentanoate; 2-Pyrone-4,6-dicarboxylate; 3-Hydroxy-cis,cis-muconate; 4-Oxocyclohexanecarboxylate; cis-1,2-Dihydrobenzene-1,2-diol; 4-Carboxy-4-hydroxy-2-oxoadipate; (1E,3E)-4-Hydroxybuta-1,3-diene-1,2,4-tricarboxylate; trans-4-Hydroxycyclohexanecarboxylate; (1E)-4-Oxobut-1-ene-1,2,4-tricarboxylate; 3-Carboxy-2-hydroxymuconate semialdehyde; 4-Carboxy-2-hydroxymuconate semialdehyde; 3-Carboxy-2,5-dihydro-5-oxofuran-2-acetate; 2-Hydroxy-2-hydropyrone-4,6-dicarboxylate; Parapyruvate; 4-Methylene-2-oxoglutarate; (1R,6S)-1,6-Dihydroxycyclohexa-2,4-diene-1-carboxylate; Cyclohexa-1,5-diene-1-carbonyl-CoA; 2-Aminobenzenesulfonate; 3-Sulfocatechol; 3-Hydroxypimeloyl-CoA; 3-Oxopimeloyl-CoA; 6-Carboxyhex-2-enoyl-CoA; 6-Hydroxycyclohex-1-ene-1-carbonyl-CoA; Cyclohexa-2,5-diene-1-carbonyl-CoA; Cyclohexa-1,4-diene-1-carbonyl-CoA; Cyclohex-1-ene-1-carbonyl-CoA; 2-Hydroxycyclohexane-1-carbonyl-CoA; 2-Oxocyclohexane-1-carbonyl-CoA; 6-Oxocyclohex-1-ene-1-carbonyl-CoA; Cyclohexane-1-carboxylate; Cyclohexane-1-carbonyl-CoA; 5-Carboxy-2-pentenoyl-CoA; (S)-5-Oxo-2,5-dihydrofuran-2-acetate; 3,4-Didehydroadipyl-CoA; 3,4-Didehydroadipyl-CoA semialdehyde; 2,3-Epoxy-2,3-dihydrobenzoyl-CoA; 2,6-Dihydroxybenzoate; cis-4-Hydroxycyclohexane-1-carboxylate; 4-Oxocyclohex-2-ene-1-carboxylate; 4-Oxocyclohex-2,5-dienecarboxylate

## Related pathways
* Glycolysis / Gluconeogenesis; Citrate cycle (TCA cycle); Tyrosine metabolism; Phenylalanine metabolism; Aminobenzoate degradation; Folate biosynthesis
